Organism: Oryza sativa Kitaake
Source: MapMan bin assignment (PLAZA 5.0)

Genes assigned to this bin (1):
- OsKitaake02g275300

MapMan bin: Vesicle trafficking > post-Golgi trafficking > target membrane fusion > membrane fusion complexes > Qb-type SNARE components > Sec20-group component
Identifier: 22.3.5.1.2.5
Parent bin: Vesicle trafficking > post-Golgi trafficking > target membrane fusion > membrane fusion complexes > Qb-type SNARE components
